UMP biosynthesis via salvage pathway in Pyrobaculum arsenaticum

Class: Pyrimidine metabolism. Proteins placed by automatic annotation (unreviewed entries).

Sub-pathway: UMP from uracil
Step 1 of 1: uracil phosphoribosyltransferase (EC 2.4.2.9). Genes: upp (HC235_08645, A0A7L4PBC9)
  UMP + diphosphate = 5-phospho-alpha-D-ribose 1-diphosphate + uracil [RHEA:13017]
